# RNA processing > RNA surveillance > mRNA deadenylation-dependent decay > mRNA deadenylation > poly(A)-specific ribonuclease (PARN)

Organism: Tarenaya hassleriana
Source: MapMan bin assignment (PLAZA 5.0)

Genes assigned to this bin (1):
- THA.LOC104822731

Identifier: 16.4.2.1.1
Parent bin: RNA processing > RNA surveillance > mRNA deadenylation-dependent decay > mRNA deadenylation
